# Non-homologous end-joining - Xanthomonas arboricola
KEGG pathway xar03450
Organism: Xanthomonas arboricola (Prokaryotes > Bacteria > other Gammaproteobacteria > Xanthomonas)
The steps and any description are KEGG's general ones. This genome's genes are matched to them by orthology.
Class: Genetic Information Processing > Replication and repair

[Genes]
  XB05_17240: DNA-binding protein [K10979]
  XB05_11010: ATP-dependent DNA ligase [K01971; EC 6.5.1.1]
  XB05_17245: DNA ligase [K01971; EC 6.5.1.1]
